Organism: Altererythrobacter lutimaris. Proteins placed by automatic annotation (unreviewed entries).

Sub-pathway: phenylpyruvate from prephenate
Step 1 of 1: prephenate dehydratase (EC 4.2.1.51). Genes: HUO12_13095 (A0A850HFK4)
  prephenate + H(+) = 3-phenylpyruvate + CO2 + H2O [RHEA:21648]

Pathway: L-phenylalanine biosynthesis (amino-acid biosynthesis) in Altererythrobacter lutimaris.
